Selenocysteinyl-tRNA(Sec) biosynthesis in Sphingopyxis panaciterrulae

Class: Aminoacyl-tRNA biosynthesis. Proteins placed by automatic annotation (unreviewed entries).

Sub-pathway: L-seryl-tRNA(Sec) from L-serine and tRNA(Sec)
Step 1 of 1: serine--tRNA ligase (EC 6.1.1.11). Genes: serS (FHR21_003208, A0A7W9B7S1)
  tRNA(Ser) + L-serine + ATP = L-seryl-tRNA(Ser) + AMP + diphosphate + H(+) [RHEA:12292]
  tRNA(Sec) + L-serine + ATP = L-seryl-tRNA(Sec) + AMP + diphosphate + H(+) [RHEA:42580]
